L-cysteine biosynthesis in Streptomyces echinatus

Class: Amino-acid biosynthesis. Proteins placed by automatic annotation (unreviewed entries).

Sub-pathway: L-cysteine from L-homocysteine and L-serine
Step 1 of 2: cystathionine beta-synthase (EC 4.2.1.22). Genes: FHS34_003526 (A0A7W9PVA1)
  L-homocysteine + L-serine = L,L-cystathionine + H2O [RHEA:10112]
